DTDP-L-rhamnose biosynthesis in Alkalibacter saccharofermentans DSM 14828

Class: Carbohydrate biosynthesis. Proteins placed by automatic annotation (unreviewed entries).

Member: dTDP-4-dehydrorhamnose 3,5-epimerase (EC 5.1.3.13). Genes: SAMN02746064_01310 (A0A1M4WPM7)
  dTDP-4-dehydro-6-deoxy-alpha-D-glucose = dTDP-4-dehydro-beta-L-rhamnose [RHEA:16969]
Other members. Genes: SAMN02746064_00328 (A0A1M4SP33), SAMN02746064_00335 (A0A1M4SPZ3), SAMN02746064_01312 (A0A1M4WPT0)
